detoxification of reactive carbonyls in chloroplasts in Oribacterium sp. NK2B42
Subsystem of Oribacterium_sp._NK2B42_[OrispNK2B42_FD]-draft (thh32/MiMiC2), a genome-scale metabolic model of Oribacterium sp. NK2B42. It holds 4 reactions and 1 gene.

1. Ethanol:NADP+ oxidoreductase (rxn00536_c0), EC 1.1.1.2
   NADP + Ethanol <=> H+ + NADPH + Acetaldehyde  (cytosol)
   Genes: scaffold00010_90752_89526
   KEGG R00746; MetaNetX MNXR95726

2. Glycerol:NADP+ oxidoreductase (rxn00765_c0), EC 1.1.1.2
   NADP + Glycerol <=> H+ + NADPH + D-Glyceraldehyde  (cytosol)
   Genes: scaffold00010_90752_89526
   KEGG R01041; MetaNetX MNXR95711

3. indole-3-ethanol:NADP+ oxidoreductase (rxn01939_c0), EC 1.1.1.2
   NADP + Tryptophol <=> H+ + NADPH + Indoleacetaldehyde  (cytosol)
   Genes: scaffold00010_90752_89526
   KEGG R02680; MetaNetX MNXR107662

4. 6-Hydroxyhexanoate:NADP+ oxidoreductase (rxn03546_c0), EC 1.1.1.2
   NADP + 6-Hydroxyhexanoate <=> H+ + NADPH + 6-Oxohexanoate  (cytosol)
   Genes: scaffold00010_90752_89526
   KEGG R05231; MetaNetX MNXR109407